Organism: Metamycoplasma alkalescens 14918. Proteins placed by automatic annotation (unreviewed entries).

Member: phosphatidylglycerol--prolipoprotein diacylglyceryl transferase (EC 2.5.1.145). Genes: lgt (MALK_0960, N9UAS7)
  L-cysteinyl-[prolipoprotein] + a 1,2-diacyl-sn-glycero-3-phospho-(1'-sn-glycerol) = an S-1,2-diacyl-sn-glyceryl-L-cysteinyl-[prolipoprotein] + sn-glycerol 1-phosphate + H(+) [RHEA:56712]

Pathway: lipoprotein biosynthesis (diacylglyceryl transfer) (protein modification) in Metamycoplasma alkalescens 14918.
